Organism: Solanum tuberosum
Source: MapMan bin assignment (PLAZA 5.0)

Genes assigned to this bin (1):
- LOC102577539 (heterotrimeric G protein alpha subunit 2)

MapMan bin: Multi-process regulation > G-protein-dependent signalling > heterotrimeric G-protein complex > canonical component alpha (GPA)
Identifier: 27.9.2.1
Parent bin: Multi-process regulation > G-protein-dependent signalling > heterotrimeric G-protein complex
